FMN biosynthesis in Succiniclasticum ruminis

Class: Cofactor biosynthesis. Proteins placed by automatic annotation (unreviewed entries).

Sub-pathway: FMN from riboflavin (ATP route)
Step 1 of 1: riboflavin kinase (EC 2.7.1.26); FAD synthase (EC 2.7.7.2). Genes: SAMN04487864_11915 (A0A1G6P2M0)
  riboflavin + ATP = FMN + ADP + H(+) [RHEA:14357]
  FMN + ATP + H(+) = FAD + diphosphate [RHEA:17237]
